Glycoside Hydrolase family GH69

CAZy family.
Activities in Family: Family deleted
Note: Reclassified as PL16 after the following papers : Baker, J. R., Dong, S. and Pritchard, D. G. (2002) Biochem J 365, 317-322 and Smith et al (2005) PNAS 102: 17652-17657.